Glutamate metabolism in Pseudodesulfovibrio piezophilus C1TLV30 type strain C1TLV30
Subsystem of EMBL GEMs Pseudodesulfovibrio piezophilus C1TLV30 type strain C1TLV30, a genome-scale metabolic model of Pseudodesulfovibrio piezophilus C1TLV30 type strain C1TLV30. It holds 4 reactions and 5 genes.
The model file names no subsystems; reactions are grouped by the subsystem or pathway that their identifiers have in BiGG, VMH, KEGG or MetaCyc, so a group may be only a fragment of its pathway.

1. Glutamine synthetase, EC 6.3.1.2
   ATP + L-Glutamate + Ammonium => ADP + L-Glutamine + H+ + Phosphate  (cytosol)
   Genes: WP_015414835.1 or WP_015415299.1

2. Glutamate synthase (NADPH), EC 1.4.1.13
   2-Oxoglutarate + L-Glutamine + H+ + Nicotinamide adenine dinucleotide phosphate - reduced => 2 L-Glutamate + Nicotinamide adenine dinucleotide phosphate  (cytosol)
   Genes: WP_015413366.1 and WP_015415266.1

3. Glutamate Decarboxylase, EC 4.1.1.15
   L-Glutamate + H+ => 4-Aminobutanoate + CO2  (cytosol)

4. Glutamate dehydrogenase  NAD, EC 1.4.1.4
   L-Glutamate + H2O + Nicotinamide adenine dinucleotide => 2-Oxoglutarate + H+ + Nicotinamide adenine dinucleotide - reduced + Ammonium  (cytosol)
   Genes: WP_015414144.1